MapMan bin: Protein modification > phosphorylation > CAMK kinase superfamily > SNF1-related SnRK1 kinase complex > alpha-type catalytic subunit
Species: Ostreococcus lucimarinus
Database: MapMan bin assignment (Mercator4 X4, Ensembl Plants 39)
Identifier: 18.8.5.1.1
Parent bin: Protein modification > phosphorylation > CAMK kinase superfamily > SNF1-related SnRK1 kinase complex

Genes assigned to this bin (1):
- OSTLU_12650 (hypothetical protein)
